Kerstersia gyiorum SWMUKG01
===========================

Carbohydrate-active enzymes of this genome, by CAZy family (locus or protein name [GenBank protein]).
Taxonomy ID: 206506
Lineage: cellular organisms; Bacteria; Pseudomonadati; Pseudomonadota; Betaproteobacteria; Burkholderiales; Alcaligenaceae; Kerstersia
Glycoside Hydrolases (GH) in 12 proteins; GlycosylTransferases (GT) in 26 proteins; Carbohydrate Esterases (CE) in 1 proteins; Carbohydrate-Binding Modules (CBM) in 5 proteins

GH3 (1): EHF36_11580 [QBR41199.1]
GH8 (1): EHF36_00030 [QBR39194.1]
GH23 (2): EHF36_15675 [QBR41901.1]; EHF36_14410 [QBR41677.1]
GH23+CBM50+CBM50 (1): EHF36_15470 [QBR41863.1]
GH31 (1): EHF36_14345 [QBR41666.1]
GH32 (1): EHF36_14195 [QBR41640.1]
GH73 (1): EHF36_04430 (FlgJ) (fragment) [QBR42269.1]
GH102 (1): EHF36_15500 [QBR41868.1]
GH103 (1): EHF36_13085 (MltB) [QBR41453.1]
GHnc (2): EHF36_01425 [QBR42213.1]; EHF36_08710 (MltG) [QBR40700.1]
GT2 (2): EHF36_01090 [QBR39383.1]; EHF36_16610 [QBR42476.1]
GT4 (10): EHF36_09430 [QBR40822.1]; EHF36_14540 [QBR41702.1]; EHF36_09395 [QBR40817.1]; EHF36_16600 [QBR42475.1]; EHF36_09895 [QBR40904.1]; EHF36_14535 [QBR41701.1]; EHF36_15705 [QBR41907.1]; EHF36_09900 [QBR40905.1]; EHF36_16605 [QBR42069.1]; EHF36_09440 [QBR40824.1]
GT4+GT4 (1): EHF36_14530 [QBR41700.1]
GT9 (2): EHF36_15990 (WaaC) [QBR41958.1]; EHF36_05220 [QBR40097.1]
GT19 (1): EHF36_08630 [QBR40685.1]
GT28 (1): EHF36_02490 (MurG) [QBR39627.1]
GT30 (1): EHF36_15985 [QBR41957.1]
GT41 (1): EHF36_04260 [QBR39932.1]
GT51 (3): EHF36_00925 [QBR39352.1]; EHF36_16150 [QBR41984.1]; EHF36_15935 [QBR41948.1]
GT104 (1): EHF36_05885 (EarP) [QBR40205.1]
GT119 (2): EHF36_02485 (FtsW) [QBR39626.1]; EHF36_15015 (RodA) [QBR41785.1]
GT121 (1): EHF36_16590 [QBR42067.1]
CE11 (1): EHF36_14390 [QBR41673.1]
CBM50 (4): EHF36_12520 (LysM) [QBR41355.1]; EHF36_09060 [QBR40763.1]; EHF36_06225 [QBR40269.1]; EHF36_05965 [QBR40221.1]